# Protein biosynthesis > translation elongation > eEF1 aminoacyl-tRNA binding factor activity > eEF1B eEF1A-GDP-recycling complex > component eEF1B-gamma

Organism: Eucalyptus grandis
Source: MapMan bin assignment (PLAZA 5.0)

Genes assigned to this bin (1):
- LOC104420014 (elongation factor 1-gamma)

Identifier: 17.5.1.2.2
Parent bin: Protein biosynthesis > translation elongation > eEF1 aminoacyl-tRNA binding factor activity > eEF1B eEF1A-GDP-recycling complex
